Clusters of the STRING functional association network
Organism: Henriciella pelagia

Mixed, incl. Secretion by the type IV secretion system, and Protein of unknown function (DUF736): GCA_002088945_00068; GCA_002088945_00069; GCA_002088945_00070; GCA_002088945_01376; GCA_002088945_01377; GCA_002088945_01713; GCA_002088945_01714; GCA_002088945_01716; GCA_002088945_01717; GCA_002088945_01718; GCA_002088945_01719; GCA_002088945_01720; GCA_002088945_02505; GCA_002088945_02788; GCA_002088945_03341; GCA_002088945_03342; GCA_002088945_03343; GCA_002088945_03344; GCA_002088945_03345; GCA_002088945_03346; GCA_002088945_03347; GCA_002088945_03348; GCA_002088945_03349; GCA_002088945_03350; GCA_002088945_03351; GCA_002088945_03352; GCA_002088945_03353; GCA_002088945_03354; GCA_002088945_03355; GCA_002088945_03356; GCA_002088945_03357
Mixed, incl. Secretion by the type IV secretion system, and Protein of unknown function (DUF736): GCA_002088945_00068; GCA_002088945_00069; GCA_002088945_00070; GCA_002088945_01376; GCA_002088945_01377; GCA_002088945_01713; GCA_002088945_01714; GCA_002088945_01716; GCA_002088945_02505; GCA_002088945_02788; GCA_002088945_03341; GCA_002088945_03342; GCA_002088945_03343; GCA_002088945_03344; GCA_002088945_03345; GCA_002088945_03346; GCA_002088945_03347; GCA_002088945_03348; GCA_002088945_03349; GCA_002088945_03350; GCA_002088945_03351; GCA_002088945_03352; GCA_002088945_03353; GCA_002088945_03355
Mixed, incl. Secretion by the type IV secretion system, and Protein of unknown function (DUF736): GCA_002088945_00069; GCA_002088945_00070; GCA_002088945_01376; GCA_002088945_01377; GCA_002088945_01713; GCA_002088945_01714; GCA_002088945_01716; GCA_002088945_03341; GCA_002088945_03342; GCA_002088945_03343; GCA_002088945_03344; GCA_002088945_03345; GCA_002088945_03346; GCA_002088945_03347; GCA_002088945_03348; GCA_002088945_03349; GCA_002088945_03350; GCA_002088945_03351; GCA_002088945_03355
Mixed, incl. Secretion by the type IV secretion system, and Defense response to virus: GCA_002088945_00069; GCA_002088945_00070; GCA_002088945_03341; GCA_002088945_03342; GCA_002088945_03343; GCA_002088945_03344; GCA_002088945_03345; GCA_002088945_03346; GCA_002088945_03347; GCA_002088945_03348; GCA_002088945_03349; GCA_002088945_03350; GCA_002088945_03351
Protein secretion by the type IV secretion system, and Quorum sensing: GCA_002088945_03343; GCA_002088945_03344; GCA_002088945_03345; GCA_002088945_03346; GCA_002088945_03347; GCA_002088945_03348; GCA_002088945_03350
Mixed, incl. Response to chemical, and SlyX: GCA_002088945_00274; GCA_002088945_00471; GCA_002088945_00472; GCA_002088945_00473; GCA_002088945_00475; GCA_002088945_00554; GCA_002088945_00686; GCA_002088945_00687; GCA_002088945_00688; GCA_002088945_00689; GCA_002088945_00739; GCA_002088945_00740; GCA_002088945_00741; GCA_002088945_00742; GCA_002088945_01091; GCA_002088945_01092; GCA_002088945_01094; GCA_002088945_01402; GCA_002088945_01657; GCA_002088945_01658; GCA_002088945_01659; GCA_002088945_01660; GCA_002088945_01661; GCA_002088945_02208; GCA_002088945_02209; GCA_002088945_02210; GCA_002088945_02806; GCA_002088945_02807
Mostly uncharacterized, incl. Antioxidant activity, and Toxin metabolic process: GCA_002088945_00686; GCA_002088945_00687; GCA_002088945_00688; GCA_002088945_00689; GCA_002088945_00739; GCA_002088945_00740; GCA_002088945_00741; GCA_002088945_00742; GCA_002088945_01402; GCA_002088945_01657; GCA_002088945_01658; GCA_002088945_01659; GCA_002088945_01660; GCA_002088945_01661; GCA_002088945_02806; GCA_002088945_02807
Mixed, incl. Oxidoreductase NAD-binding domain , and SNARE associated Golgi protein: GCA_002088945_00739; GCA_002088945_00740; GCA_002088945_00741; GCA_002088945_00742; GCA_002088945_02806; GCA_002088945_02807
Mixed, incl. Toxin metabolic process, and Ribosomal large subunit assembly: GCA_002088945_01657; GCA_002088945_01658; GCA_002088945_01659; GCA_002088945_01660; GCA_002088945_01661
Exodeoxyribonuclease III activity, and Iron-sulpphur binding domain in DNA-(apurinic or apyrimidinic site) lyase (subfamily of ENDO3): GCA_002088945_00527; GCA_002088945_01856; GCA_002088945_02297; GCA_002088945_02504; GCA_002088945_02582; GCA_002088945_03165
Mixed, incl. Pirin, and Caspase domain: GCA_002088945_00274; GCA_002088945_00471; GCA_002088945_00472; GCA_002088945_00473; GCA_002088945_00475; GCA_002088945_01091; GCA_002088945_01092; GCA_002088945_01094
Mixed, incl. ArsC family, and Aspartyl protease: GCA_002088945_00226; GCA_002088945_01237; GCA_002088945_01239; GCA_002088945_01244; GCA_002088945_01245; GCA_002088945_01707; GCA_002088945_02225; GCA_002088945_02226; GCA_002088945_02597; GCA_002088945_02599; GCA_002088945_02601; GCA_002088945_02603; GCA_002088945_02604; GCA_002088945_02606; GCA_002088945_02607; GCA_002088945_03132; GCA_002088945_03134; GCA_002088945_03135; GCA_002088945_03136; GCA_002088945_03137
Mixed, incl. ArsC family, and Inorganic anion transmembrane transporter activity: GCA_002088945_00226; GCA_002088945_02225; GCA_002088945_02226; GCA_002088945_02597; GCA_002088945_02599; GCA_002088945_02601; GCA_002088945_02603; GCA_002088945_02604; GCA_002088945_02606; GCA_002088945_02607; GCA_002088945_03132; GCA_002088945_03134; GCA_002088945_03135; GCA_002088945_03136; GCA_002088945_03137
Mixed, incl. ArsC family, and Lipid-binding: GCA_002088945_00226; GCA_002088945_02604; GCA_002088945_03132; GCA_002088945_03134; GCA_002088945_03135; GCA_002088945_03136; GCA_002088945_03137
Mixed, incl. Fluoride transmembrane transport, and Cyclo-ligase activity: GCA_002088945_02597; GCA_002088945_02599; GCA_002088945_02601; GCA_002088945_02603; GCA_002088945_02606; GCA_002088945_02607
Aspartyl protease, and tRNA 3-trailer cleavage: GCA_002088945_01237; GCA_002088945_01239; GCA_002088945_01244; GCA_002088945_01245; GCA_002088945_01707
Mixed, incl. Activator of Hsp90 ATPase homolog 1-like protein, and Helix_turn_helix, Arsenical Resistance Operon Repressor: GCA_002088945_00183; GCA_002088945_00186; GCA_002088945_00187; GCA_002088945_00654; GCA_002088945_00657; GCA_002088945_00683; GCA_002088945_00684; GCA_002088945_00758; GCA_002088945_00759; GCA_002088945_00760; GCA_002088945_00822; GCA_002088945_00823; GCA_002088945_00825; GCA_002088945_01218; GCA_002088945_01219; GCA_002088945_01220; GCA_002088945_01229; GCA_002088945_01230; GCA_002088945_01231; GCA_002088945_01232; GCA_002088945_01317; GCA_002088945_01318; GCA_002088945_01319; GCA_002088945_01321; GCA_002088945_01344; GCA_002088945_01449; GCA_002088945_01585; GCA_002088945_01586; GCA_002088945_01587; GCA_002088945_01589; GCA_002088945_01590; GCA_002088945_01591; GCA_002088945_01629; GCA_002088945_01630; GCA_002088945_01631; GCA_002088945_01632; GCA_002088945_01633; GCA_002088945_01634; GCA_002088945_01792; GCA_002088945_01794; GCA_002088945_02043; GCA_002088945_02044; GCA_002088945_02045; GCA_002088945_02046; GCA_002088945_02213; GCA_002088945_02214; GCA_002088945_02215; GCA_002088945_02216; GCA_002088945_02217; GCA_002088945_02218; GCA_002088945_02219; GCA_002088945_02264; GCA_002088945_02348; GCA_002088945_02349; GCA_002088945_02717; GCA_002088945_02808; GCA_002088945_02810; GCA_002088945_02813; GCA_002088945_02814
Mixed, incl. Activator of Hsp90 ATPase homolog 1-like protein, and Helix_turn_helix, Arsenical Resistance Operon Repressor: GCA_002088945_00183; GCA_002088945_00186; GCA_002088945_00187; GCA_002088945_00654; GCA_002088945_00657; GCA_002088945_00683; GCA_002088945_00684; GCA_002088945_00758; GCA_002088945_00759; GCA_002088945_00760; GCA_002088945_00822; GCA_002088945_00823; GCA_002088945_00825; GCA_002088945_01218; GCA_002088945_01219; GCA_002088945_01220; GCA_002088945_01317; GCA_002088945_01318; GCA_002088945_01319; GCA_002088945_01321; GCA_002088945_01344; GCA_002088945_01449; GCA_002088945_01629; GCA_002088945_01630; GCA_002088945_01631; GCA_002088945_01632; GCA_002088945_01633; GCA_002088945_01634; GCA_002088945_02043; GCA_002088945_02044; GCA_002088945_02045; GCA_002088945_02046; GCA_002088945_02213; GCA_002088945_02214; GCA_002088945_02215; GCA_002088945_02216; GCA_002088945_02217; GCA_002088945_02218; GCA_002088945_02219; GCA_002088945_02264; GCA_002088945_02348; GCA_002088945_02349; GCA_002088945_02717; GCA_002088945_02808; GCA_002088945_02810; GCA_002088945_02813; GCA_002088945_02814
Mixed, incl. Activator of Hsp90 ATPase homolog 1-like protein, and Helix_turn_helix, Arsenical Resistance Operon Repressor: GCA_002088945_00758; GCA_002088945_00759; GCA_002088945_00760; GCA_002088945_01218; GCA_002088945_01219; GCA_002088945_01220; GCA_002088945_01317; GCA_002088945_01318; GCA_002088945_01319; GCA_002088945_01321; GCA_002088945_01449; GCA_002088945_01629; GCA_002088945_01630; GCA_002088945_01631; GCA_002088945_01632; GCA_002088945_01633; GCA_002088945_01634; GCA_002088945_02043; GCA_002088945_02044; GCA_002088945_02045; GCA_002088945_02046; GCA_002088945_02213; GCA_002088945_02214; GCA_002088945_02215; GCA_002088945_02216; GCA_002088945_02217; GCA_002088945_02218; GCA_002088945_02219; GCA_002088945_02717
Mixed, incl. Activator of Hsp90 ATPase homolog 1-like protein, and Helix_turn_helix, Arsenical Resistance Operon Repressor: GCA_002088945_00758; GCA_002088945_00759; GCA_002088945_00760; GCA_002088945_01218; GCA_002088945_01219; GCA_002088945_01220; GCA_002088945_01449; GCA_002088945_01629; GCA_002088945_01630; GCA_002088945_01631; GCA_002088945_01632; GCA_002088945_01633; GCA_002088945_01634; GCA_002088945_02213; GCA_002088945_02214; GCA_002088945_02215; GCA_002088945_02216; GCA_002088945_02217; GCA_002088945_02218; GCA_002088945_02219; GCA_002088945_02717
Mixed, incl. Activator of Hsp90 ATPase homolog 1-like protein, and Domain of unknown function (DU1801): GCA_002088945_00758; GCA_002088945_00759; GCA_002088945_00760; GCA_002088945_01629; GCA_002088945_01630; GCA_002088945_01631; GCA_002088945_01632; GCA_002088945_01633; GCA_002088945_01634; GCA_002088945_02213; GCA_002088945_02214; GCA_002088945_02215; GCA_002088945_02216; GCA_002088945_02217; GCA_002088945_02218; GCA_002088945_02219
Activator of Hsp90 ATPase homolog 1-like protein, and Bacterial regulatory proteins, tetR family: GCA_002088945_01630; GCA_002088945_01631; GCA_002088945_01632; GCA_002088945_01633; GCA_002088945_01634
Domain of unknown function (DU1801), and Activator of Hsp90 ATPase homolog 1-like protein: GCA_002088945_02215; GCA_002088945_02216; GCA_002088945_02217; GCA_002088945_02218; GCA_002088945_02219
Mixed, incl. Chaperone, and Protein catabolic process: GCA_002088945_00170; GCA_002088945_00268; GCA_002088945_00479; GCA_002088945_00480; GCA_002088945_00481; GCA_002088945_00585; GCA_002088945_00586; GCA_002088945_00717; GCA_002088945_00888; GCA_002088945_01088; GCA_002088945_01107; GCA_002088945_01110; GCA_002088945_01119; GCA_002088945_01153; GCA_002088945_01191; GCA_002088945_01342; GCA_002088945_01944; GCA_002088945_01945; GCA_002088945_01946; GCA_002088945_01947; GCA_002088945_01948; GCA_002088945_02009; GCA_002088945_02367; GCA_002088945_02545; GCA_002088945_02546; GCA_002088945_02633; GCA_002088945_02675; GCA_002088945_02739; GCA_002088945_02740; GCA_002088945_02741; GCA_002088945_03261; GCA_002088945_03278; GCA_002088945_03279; GCA_002088945_03281; GCA_002088945_03333
PP-loop family, and Bacterial regulatory proteins, tetR family: GCA_002088945_01218; GCA_002088945_01219; GCA_002088945_01220; GCA_002088945_01449; GCA_002088945_02717
Mixed, incl. Chaperone, and Protein catabolic process: GCA_002088945_00170; GCA_002088945_00268; GCA_002088945_00479; GCA_002088945_00480; GCA_002088945_00481; GCA_002088945_00585; GCA_002088945_00586; GCA_002088945_00717; GCA_002088945_01110; GCA_002088945_01119; GCA_002088945_01342; GCA_002088945_01944; GCA_002088945_01945; GCA_002088945_01946; GCA_002088945_01947; GCA_002088945_01948; GCA_002088945_02545; GCA_002088945_02546; GCA_002088945_02633; GCA_002088945_02675; GCA_002088945_02739; GCA_002088945_03278; GCA_002088945_03279; GCA_002088945_03281
Mixed, incl. Activator of Hsp90 ATPase homolog 1-like protein, and Helix_turn_helix, Arsenical Resistance Operon Repressor: GCA_002088945_01317; GCA_002088945_01318; GCA_002088945_01319; GCA_002088945_01321; GCA_002088945_02043; GCA_002088945_02044; GCA_002088945_02045; GCA_002088945_02046
Mixed, incl. Chaperone, and ATP-dependent peptidase activity: GCA_002088945_00268; GCA_002088945_00479; GCA_002088945_00480; GCA_002088945_00481; GCA_002088945_00585; GCA_002088945_00586; GCA_002088945_00717; GCA_002088945_01110; GCA_002088945_01119; GCA_002088945_01342; GCA_002088945_02545; GCA_002088945_02546; GCA_002088945_02633; GCA_002088945_02675; GCA_002088945_02739; GCA_002088945_03278; GCA_002088945_03279; GCA_002088945_03281
Mixed, incl. Nucleoplasm, and Beta-lactamase: GCA_002088945_00183; GCA_002088945_00186; GCA_002088945_00187; GCA_002088945_00822; GCA_002088945_00823; GCA_002088945_00825; GCA_002088945_01344; GCA_002088945_02264; GCA_002088945_02348; GCA_002088945_02349; GCA_002088945_02808; GCA_002088945_02810; GCA_002088945_02813; GCA_002088945_02814
Mixed, incl. rRNA (adenine) methyltransferase activity, and Pyridine nucleotide-disulphide oxidoreductase: GCA_002088945_00183; GCA_002088945_01344; GCA_002088945_02264; GCA_002088945_02348; GCA_002088945_02349
